Path2Models BMID000000140999: Reactions with no subsystem (part 1 of 6)
Organism: Glaciecola sp. (strain 4H-3-7+YE-5)
826 reactions and 657 genes.

- prop-2-ynal + pyrroloquinoline quinol(3-) <=> prop-2-yn-1-ol + pyrroloquinoline quinone in the intracellular. R05062 (EC 1.1.2.8, 1.1.99.8), encoded by Glaag_1842.
- H2O + cystathionine <=> homocysteine zwitterion + NH4(+) + pyruvate in the intracellular. Cystathionine L-homocysteine-lyase (deaminating) (EC 4.4.1.8), encoded by Glaag_3621.
- H(+) + 2 L-methionine zwitterion <=> S-methyl-L-methionine zwitterion + homocysteine zwitterion in the intracellular. MNXR2930_i (EC 2.1.1.10), encoded by MetaCyc_GH3Q_1341_MONOMER or MetaCyc_GH3Q_2948_MONOMER.
- 4 H(+) + H2O + 4 porphobilinogen(1-) <=> 4 H(+) + 4 NH4(+) + hydroxymethylbilane in the intracellular. MNXR37222_i (EC 2.5.1.61), encoded by MetaCyc_GH3Q_450_MONOMER.
- H2O + uroporphyrinogen III(8-) <=> hydroxymethylbilane in the intracellular. MNXR32575_i (EC 4.2.1.75), encoded by MetaCyc_GH3Q_449_MONOMER.
- H2O + a [protein]-L-glutamine <=> NH4(+) + peptidyl-glutamate in the intracellular. MNXR61902_i (EC 3.5.1.44), encoded by MetaCyc_GH3Q_1335_MONOMER.
- S-adenosyl-L-methionine + peptidyl-glutamate <=> a protein-L-glutamate--O5-methyl-ester + S-adenosyl-L-homocysteine in the intracellular. MNXR61903_i (EC 2.1.1.80), encoded by MetaCyc_GH3Q_1266_MONOMER or MetaCyc_GH3Q_2637_MONOMER.
- methanol + peptidyl-glutamate <=> a protein-L-glutamate--O5-methyl-ester + H2O in the intracellular. MNXR62022_i (EC 3.1.1.61), encoded by MetaCyc_GH3Q_1335_MONOMER or MetaCyc_GH3Q_2635_MONOMER.
- H(+) + S-adenosyl-L-homocysteine + ubiquinol-9 <=> S-adenosyl-L-methionine + 3-demethylubiquinol-9 in the intracellular. MNXR35271_i (EC 2.1.1.64), encoded by MetaCyc_GH3Q_2583_MONOMER.
- H(+) + biotin + 2 5'-deoxyadenosine + 2 L-methionine zwitterion + an unsulfurated sulfur acceptor <=> dethiobiotin(1-) + 2 S-adenosyl-L-methionine + S-sulfanyl-[acceptor] in the intracellular. MNXR49040_i (EC 2.8.1.6), encoded by MetaCyc_GH3Q_1779_MONOMER.
- H(+) + S-adenosyl-L-homocysteine + 5'-deoxyadenosine + L-methionine zwitterion + an unsulfurated sulfur acceptor + 2-methylthio-N-6-isopentyl adenosine-37 tRNA <=> 2 S-adenosyl-L-methionine + N-6-isopentyl adenosine-37 tRNA + S-sulfanyl-[acceptor] in the intracellular. MNXR49860_i (EC 2.8.1.-), encoded by MetaCyc_GH3Q_1830_MONOMER or MetaCyc_GH3Q_2110_MONOMER.
- an L-cysteine desulfurase + S-sulfanyl-[acceptor] <=> an [L-cysteine desulfurase]-S-sulfanyl-L-cysteine + a sulfur acceptor in the intracellular. MNXR49618_i, encoded by MetaCyc_GH3Q_3237_MONOMER.
- L-cysteine zwitterion + an L-cysteine desulfurase <=> L-alanine zwitterion + an [L-cysteine desulfurase]-S-sulfanyl-L-cysteine in the intracellular. MNXR24160_i (EC 2.8.1.7), encoded by MetaCyc_GH3Q_3237_MONOMER.
- AMP + an L-cysteine desulfurase + a thiocarboxy-adenylated-[ThiS-Protein] <=> an [L-cysteine desulfurase]-S-sulfanyl-L-cysteine + a carboxy-adenylated-[ThiS sulfur-carrier protein] in the intracellular. MNXR22265_i, no gene assigned.
- a carboxy-adenylated small subunit of molybdopterin synthase + an [L-cysteine desulfurase]-S-sulfanyl-L-cysteine <=> a thiocarboxylated small subunit of molybdopterin synthase + AMP + an L-cysteine desulfurase in the intracellular. MNXR22178_i (EC 2.8.1.11), no gene assigned.
- 2 a small subunit of molybdopterin synthase + molybdopterin(3-) <=> 2 a thiocarboxylated small subunit of molybdopterin synthase + precursor Z + H2O in the intracellular. MNXR63500_i (EC 2.8.1.12), encoded by MetaCyc_GH3Q_2165_MONOMER.
- diphosphate(3-) + precursor Z <=> GTP in the intracellular. MNXR9544_i (EC 4.1.99.18), encoded by MetaCyc_GH3Q_2160_MONOMER.
- diphosphate(3-) + a carboxy-adenylated-[ThiS sulfur-carrier protein] <=> a ThiS sulfur-carrier protein + ATP in the intracellular. MNXR24017_i (EC 2.7.7.73), no gene assigned.
- 2-iminoacetate + 1-deoxy-D-xylulose 5-phosphate(2-) + a thiocarboxy-adenylated-[ThiS-Protein] <=> a ThiS sulfur-carrier protein + 2 H2O + (R,Z)- 2-(2-carboxy-4-methylthiazol-5(2H)-ylidene)ethyl phosphate in the intracellular. MNXR24802_i (EC 2.8.1.10), no gene assigned.
- 2 H(+) + 2-Methyl-4-amino-5-hydroxymethylpyrimidine diphosphate + (R,Z)- 2-(2-carboxy-4-methylthiazol-5(2H)-ylidene)ethyl phosphate <=> diphosphate(3-) + CO(2) + thiamine(1+) monophosphate(2-) in the intracellular. MNXR62641_i (EC 2.5.1.3), encoded by MetaCyc_GH3Q_2364_MONOMER.
- H(+) + 3-methyl-2-oxobutanoate + Enzyme N6-(lipoyl)lysine <=> CO(2) + [Dihydrolipoyllysine-residue (2-methylpropanoyl)transferase] S-(2-methylpropanoyl)dihydrolipoyllysine in the intracellular. 3-methyl-2-oxobutanoate:[dihydrolipoyllysine-residue (2-methylpropanoyl)transferase] lipoyllysine 2-oxidoreductase (decarboxylating, acceptor-2-methylpropanoylating) (EC 1.2.4.4), encoded by Glaag_2231 or Glaag_2232.
- H(+) + (S)-3-methyl-2-oxovalerate + Enzyme N6-(lipoyl)lysine <=> CO(2) + [Dihydrolipoyllysine-residue (2-methylpropanoyl)transferase] S-(2-methylbutanoyl)dihydrolipoyllysine in the intracellular. (S)-3-Methyl-2-oxopentanoate:[dihydrolipoyllysine-residue (2-methylpropanoyl)transferase] lipoyllysine 2-oxidoreductase (decarboxylating, acceptor-2-methylpropanoylating) (EC 1.2.4.4), encoded by Glaag_2231 or Glaag_2232.
- H(+) + 4-methyl-2-oxopentanoate + Enzyme N6-(lipoyl)lysine <=> CO(2) + [Dihydrolipoyllysine-residue (2-methylpropanoyl)transferase] S-(3-methylbutanoyl)dihydrolipoyllysine in the intracellular. 4-methyl-2-oxopentanoate:[dihydrolipoyllysine-residue (2-methylpropanoyl)transferase] lipoyllysine 2-oxidoreductase (decarboxylating, acceptor-2-methylpropanoylating) (EC 1.2.4.4), encoded by Glaag_2231 or Glaag_2232.
- CoA + pyruvate + NAD(+) <=> NADH(2-) + CO(2) + acetyl-CoA(4-) in the intracellular. pyruvate:NAD+ 2-oxidoreductase (CoA-acetylating) (EC 1.2.1.-, 1.2.1.51, 1.2.4.1, 1.8.1.4, 2.3.1.12), encoded by Glaag_0998 or Glaag_0999 or Glaag_1000 or MetaCyc_GH3Q_1026_MONOMER.
- acetyl-CoA(4-) + Carboxybiotin-carboxyl-carrier protein <=> malonyl-CoA(5-) + Holo-[carboxylase] in the intracellular. Acetyl-CoA:carbon-dioxide ligase (ADP-forming) (EC 6.4.1.2), encoded by Glaag_0095 or Glaag_0096 or Glaag_2724 or Glaag_3138.
- ATP + bicarbonate + Holo-[carboxylase] <=> Carboxybiotin-carboxyl-carrier protein + ADP + phosphate in the intracellular. biotin-carboxyl-carrier-protein:carbon-dioxide ligase (ADP-forming) (EC 6.3.4.14), encoded by Glaag_0096 or Glaag_0095 or Glaag_2724 or Glaag_3138.
- CoA + 3-oxo-5,6-dehydrosuberyl-CoA <=> acetyl-CoA(4-) + 2,3-dehydroadipyl-CoA in the intracellular. MNXR63950_i (EC 2.3.1.16, 2.3.1.n11), encoded by MetaCyc_GH3Q_3974_MONOMER.
- H2O + 2,3-dehydroadipyl-CoA <=> 3-hydroxyadipyl-CoA in the intracellular. MNXR63951_i (EC 4.2.1.17), encoded by MetaCyc_GH3Q_383_MONOMER or MetaCyc_GH3Q_416_MONOMER or MetaCyc_GH3Q_680_MONOMER or MetaCyc_GH3Q_1440_MONOMER or MetaCyc_GH3Q_1515_MONOMER or MetaCyc_GH3Q_1596_MONOMER or MetaCyc_GH3Q_3088_MONOMER or MetaCyc_GH3Q_3536_MONOMER or MetaCyc_GH3Q_3871_MONOMER or MetaCyc_GH3Q_3966_MONOMER or MetaCyc_GH3Q_4020_MONOMER.
- 3 H(+) + acetyl-CoA(4-) + 3-hydroxyadipyl-CoA <=> CoA + 2-[(1R,6S)-1,6-dihydroxycyclohexa-2,4-dien-1-yl]acetyl-coA + 2 H2O in the intracellular. MNXR55229_i, encoded by MetaCyc_GH3Q_383_MONOMER or MetaCyc_GH3Q_416_MONOMER or MetaCyc_GH3Q_680_MONOMER or MetaCyc_GH3Q_1440_MONOMER or MetaCyc_GH3Q_1515_MONOMER or MetaCyc_GH3Q_1596_MONOMER or MetaCyc_GH3Q_3088_MONOMER or MetaCyc_GH3Q_3536_MONOMER or MetaCyc_GH3Q_3871_MONOMER or MetaCyc_GH3Q_3966_MONOMER or MetaCyc_GH3Q_4020_MONOMER.
- CoA + 3-oxo-fatty acyl-CoA(4-) <=> acetyl-CoA(4-) + a 2,3,4-saturated fatty acyl CoA in the intracellular. MNXR61995_i (EC 2.3.1.16), encoded by MetaCyc_GH3Q_2082_MONOMER or MetaCyc_GH3Q_2732_MONOMER or MetaCyc_GH3Q_4185_MONOMER.
- H2O + a 2,3,4-saturated fatty acyl CoA <=> H(+) + CoA + a 2,3,4-saturated fatty acid in the intracellular. MNXR64197_i (EC 3.1.2.2), no gene assigned.
- H2O + fatty aldehyde + NAD(+) <=> 2 H(+) + NADH(2-) + a 2,3,4-saturated fatty acid in the intracellular. MNXR64144_i (EC 1.2.1.-), no gene assigned.
- H2O + prop-2-ynal + NAD(+) <=> 2 H(+) + NADH(2-) + propynoate in the intracellular. 2-Propyn-1-al:NAD+ oxidoreductase (EC 1.2.1.3), encoded by Glaag_1861.
- CoA + 2-oxoglutarate + NAD(+) <=> NADH(2-) + CO(2) + succinyl-CoA(5-) in the intracellular. 2-Oxoglutarate dehydrogenase complex (EC 1.2.1.52, 1.2.4.2, 1.8.1.4, 2.3.1.61), encoded by Glaag_0998 or Glaag_1782 or Glaag_1783.
- 2 H(+) + 2-oxoglutarate + Enzyme N6-(lipoyl)lysine <=> CO(2) + [Dihydrolipoyllysine-residue succinyltransferase] S-succinyldihydrolipoyllysine in the intracellular. 2-oxoglutarate:[dihydrolipoyllysine-residue succinyltransferase]-lipoyllysine 2-oxidoreductase (decarboxylating, acceptor-succinylating) (EC 1.2.4.2), encoded by Glaag_0998 or Glaag_1782 or Glaag_1783.
- NAD(+) + (2R,3S)-3-isopropylmalate(2-) <=> NADH(2-) + CO(2) + 4-methyl-2-oxopentanoate in the intracellular. RXN-13158.c (EC 1.1.1.85), encoded by Glaag_1084 or MetaCyc_GH3Q_1112_MONOMER.
- H(+) + 4-methyl-2-oxopentanoate + an [apo BCAA dehydrogenase E2 protein] N6-lipoyl-L-lysine <=> a [apo BCAA dehydrogenase E2 protein] N6-S-[3-methylbutanoyl]dihydrolipoyl-L-lysine + CO(2) in the intracellular. MNXR61998_i (EC 1.2.4.4), encoded by MetaCyc_GH3Q_2286_MONOMER.
- a [apo BCAA dehydrogenase E2 protein] N6-S-[3-methylbutanoyl]dihydrolipoyl-L-lysine + CoA <=> an [apo BCAA dehydrogenase E2 protein] N6-dihydrolipoyl-L-lysine + isovaleryl-CoA in the intracellular. MNXR61993_i (EC 2.3.1.168), no gene assigned.
- 2-methylbutanoyl-CoA + an [apo BCAA dehydrogenase E2 protein] N6-dihydrolipoyl-L-lysine <=> [lipoamide acyltransferase] N6-S-[2-methylbutanoyl]dihydrolipoyl-L-lysine + CoA in the intracellular. MNXR37192_i (EC 2.3.1.168), no gene assigned.
- (S)-3-methyl-2-oxovalerate + an [apo BCAA dehydrogenase E2 protein] N6-lipoyl-L-lysine <=> [lipoamide acyltransferase] N6-S-[2-methylbutanoyl]dihydrolipoyl-L-lysine + CO(2) in the intracellular. MNXR20554_i (EC 1.2.4.4), encoded by MetaCyc_GH3Q_2286_MONOMER.
- CoA + (S)-3-methyl-2-oxovalerate + NAD(+) <=> NADH(2-) + CO(2) + 2-methylbutanoyl-CoA in the intracellular. (S)-3-methyl-2-oxopentanoate:NAD+ 2-oxidoreductase (CoA-methylbutanoylating) (EC 1.2.1.-, 1.2.1.25), encoded by MetaCyc_GH3Q_2286_MONOMER.
- an oxidized electron-transfer flavoprotein + 2-methylbutanoyl-CoA <=> a reduced electron-transfer flavoprotein + 2-methylbut-2-enoyl-CoA in the intracellular. MNXR36760_i (EC 1.3.8.5), no gene assigned.
- crotonoyl-CoA(4-) + a reduced electron-transfer flavoprotein <=> an oxidized electron-transfer flavoprotein + butanoyl-CoA in the intracellular. MNXR20180_i (EC 1.3.8.1), no gene assigned.
- a reduced electron-transfer flavoprotein + L-glutamine residue <=> an ubiquinol + an oxidized electron-transfer flavoprotein in the intracellular. MNXR61470_i (EC 1.5.5.1), encoded by MetaCyc_GH3Q_2173_MONOMER.
- H(+) + an ubiquinol + S-adenosyl-L-homocysteine <=> S-adenosyl-L-methionine + a demethylated ubiquinol in the intracellular. MNXR21696_i (EC 2.1.1.64), encoded by MetaCyc_GH3Q_2583_MONOMER.
- H(+) + 5-methoxy-2-methyl-3-octaprenylhydroquinone + S-adenosyl-L-homocysteine <=> S-adenosyl-L-methionine + 6-methoxy-2-octaprenylhydroquinone in the intracellular. MNXR36762_i (EC 2.1.1.201), encoded by MetaCyc_GH3Q_4166_MONOMER.
- H2O + NADP(+) + 6-methoxy-2-octaprenylhydroquinone <=> H(+) + 2-methoxy-6-(all-trans-octaprenyl)phenol + dioxygen + NADPH in the intracellular. MNXR36761_i (EC 1.14.13.-), encoded by MetaCyc_GH3Q_890_MONOMER.
- H2O + 3-demethylubiquinol-8 + an oxidized electron acceptor <=> 5-methoxy-2-methyl-3-octaprenylhydroquinone + AH2 + dioxygen in the intracellular. MNXR62055_i (EC 1.14.-.-), encoded by MetaCyc_GH3Q_1753_MONOMER.
- AH2 + fumarate(2-) <=> succinate(2-) + an oxidized electron acceptor in the intracellular. succinate:acceptor oxidoreductase (EC 1.3.99.1), encoded by Glaag_1778 or Glaag_1779 or Glaag_1780 or Glaag_1781 or MetaCyc_GH3Q_1832_MONOMER.
- H(+) + formate + an oxidized electron acceptor <=> CO(2) + AH2 in the intracellular. formate:acceptor oxidoreductase (EC 1.1.99.33), encoded by MetaCyc_GH3Q_2985_MONOMER.
- AH2 <=> an oxidized electron acceptor + H2 in the intracellular. hydrogen:(acceptor) oxidoreductase (EC 1.12.1.2, 1.12.2.1, 1.12.99.6), encoded by MetaCyc_GH3Q_4579_MONOMER.
- H(+) + 2-acetyllactate + an oxidized electron acceptor <=> CO(2) + butane-2,3-dione + AH2 in the intracellular. MNXR63289_i, no gene assigned.
- 2 H(+) + ascorbate + an oxidized electron acceptor <=> AH2 + Ascorbate radical in the intracellular. MNXR62255_i, no gene assigned.
- 2 H(+) + AMP + HSO(3)(-) + an oxidized electron acceptor <=> AH2 + adenosine 5'-phosphosulfate in the intracellular. AMP,sulfite:acceptor oxidoreductase (adenosine-5'-phosphosulfate-forming) (EC 1.8.99.2), encoded by MetaCyc_GH3Q_258_MONOMER.
- H(+) + NADPH + an oxidized electron acceptor <=> AH2 + NADP(+) in the intracellular. NADPH:acceptor oxidoreductase (EC 1.6.99.1, 1.6.99.6), encoded by MetaCyc_GH3Q_1974_MONOMER.
- AH2 + glycerone <=> alditol + an oxidized electron acceptor in the intracellular. Glycerol:(acceptor) 1-oxidoreductase (EC 1.1.99.22), encoded by MetaCyc_GH3Q_2209_MONOMER.
- 2 H(+) + 2-iminoacetate + 5'-deoxyadenosine + L-methionine zwitterion + 4-methylphenol + an oxidized electron acceptor <=> S-adenosyl-L-methionine + AH2 + L-tyrosine zwitterion in the intracellular. MNXR57578_i (EC 4.1.99.19), no gene assigned.
- H2O + hydroxylamine + an oxidized electron acceptor <=> NH4(+) + AH2 + dioxygen in the intracellular. ammonia monooxygenase (EC 1.14.99.39), no gene assigned.
- 2 H2O + an oxidized electron acceptor <=> hydrogen peroxide + AH2 in the intracellular. donor:hydrogen-peroxide oxidoreductase (EC 1.11.1.16, 1.11.1.21, 1.11.1.7), encoded by MetaCyc_GH3Q_2348_MONOMER.
- AH2 + (2E)-3-[(3aS,4S,5R,7aS)-5-hydroxy-7a-methyl-1-oxo-octahydro-1H-inden-4-yl]prop-2-enoyl-CoA <=> 5-hydroxy-3-[(3aS,4S,5R,7aS)-7a-methyl-1,5-dioxo-octahydro-1H-inden-4-yl]propanoyl-CoA + an oxidized electron acceptor in the intracellular. MNXR62680_i (EC 1.3.99.-), encoded by MetaCyc_GH3Q_117_MONOMER.
- H(+) + NADPH + 3-[(3aS,4S,7aS)-7a-methyl-1,5-dioxo-octahydro-1H-inden-4-yl]propanoyl-CoA <=> 5-hydroxy-3-[(3aS,4S,5R,7aS)-7a-methyl-1,5-dioxo-octahydro-1H-inden-4-yl]propanoyl-CoA + NADP(+) in the intracellular. MNXR22342_i (EC 1.1.1.145), encoded by MetaCyc_GH3Q_1983_MONOMER.
- H(+) + NADPH + selenodiglutathione(2-) <=> H(+) + NADP(+) + glutathione + glutathioselenol(1-) in the intracellular. MNXR62701_i, no gene assigned.
- H(+) + NADPH + glutathioselenol(1-) <=> NADP(+) + glutathione + hydrogen selenide in the intracellular. MNXR62703_i, no gene assigned.
- 3 H(+) + selenous acid + AMP + glutathione disulfide(2-) <=> 2 H(+) + adenosine 5'-phosphoselenate + 2 glutathione in the intracellular. MNXR62674_i (EC 1.8.4.9), no gene assigned.
- glutathione + 4-hydroxynon-2-enal <=> 4-hydroxy-2-nonenal-glutathione conjugate in the intracellular. MNXR63158_i (EC 2.5.1.18), encoded by MetaCyc_GH3Q_1042_MONOMER or MetaCyc_GH3Q_1476_MONOMER.
- glutathione + RX <=> HX + a glutathione-toxin conjugate in the intracellular. MNXR20437_i (EC 2.5.1.18), encoded by MetaCyc_GH3Q_1042_MONOMER or MetaCyc_GH3Q_1476_MONOMER.
- H(+) + 2,4-dinitrophenyl-S-glutathione + Cl(-) <=> 1-chloro-2,4-dinitrobenzene + glutathione in the intracellular. MNXR61974_i (EC 2.5.1.18), encoded by MetaCyc_GH3Q_1042_MONOMER or MetaCyc_GH3Q_1476_MONOMER.
- 2 glutathione + an oxidized glutaredoxin <=> glutathione disulfide(2-) + a reduced glutaredoxin in the intracellular. MNXR20655_i (EC 1.8.4.-), no gene assigned.
- H2O + arsenite(1-) + an oxidized glutaredoxin <=> a reduced glutaredoxin + arsenate(2-) in the intracellular. MNXR24028_i (EC 1.20.4.1), encoded by MetaCyc_GH3Q_805_MONOMER or MetaCyc_GH3Q_2126_MONOMER or MetaCyc_GH3Q_2597_MONOMER.
- glutathione + intracellular S0 <=> S-sulfanylglutathionate(1-) in the intracellular. MNXR23095_i, no gene assigned.
- 2 H(+) + 2 S-sulfanylglutathionate(1-) <=> bisorganyltrisulfane + hydrogen sulfide in the intracellular. MNXR37333_i, no gene assigned.
- a DsrC protein with an intramolecular disulfide bond + hydrogen sulfide <=> [DsrC] persulfide in the intracellular. MNXR37478_i, no gene assigned.
- a DsrEFH complex + [DsrC] persulfide <=> [DsrEFH complex] persulfide + a DsrC sulfur carrier protein in the intracellular. MNXR21810_i, no gene assigned.
- a DsrEFH complex + a perthiol <=> [DsrEFH complex] persulfide + holo-[acyl-carrier protein] in the intracellular. MNXR37480_i, no gene assigned.
- UDP-N-acetyl-alpha-D-glucosamine(2-) + an (3R)-3-hydroxymyristoyl-[acp] <=> UDP-3-O-[(3R)-3-hydroxytetradecanoyl]-N-acetyl-alpha-D-glucosamine + holo-[acyl-carrier protein] in the intracellular. MNXR38095_i (EC 2.3.1.129), encoded by MetaCyc_GH3Q_3213_MONOMER.
- a 3-oxo-petroslinoyl-[acp] + CO(2) + holo-[acyl-carrier protein] <=> a Δ4-hexadecenoyl-[acp] + a malonyl-[acp] in the intracellular. MNXR37790_i, no gene assigned.
- a 3-oxo-cis-vaccenoyl-[acp] + CO(2) + holo-[acyl-carrier protein] <=> a palmitoleoyl-[acp] + a malonyl-[acp] in the intracellular. MNXR36778_i (EC 2.3.1.179), no gene assigned.
- H2O + a palmitoleoyl-[acp] <=> H(+) + holo-[acyl-carrier protein] + palmitoleate in the intracellular. MNXR37888_i (EC 3.1.2.14), no gene assigned.
- intracellular S0 + holo-[acyl-carrier protein] <=> a perthiol + intracellular S0 in the intracellular. MNXR37479_i, no gene assigned.
- H2O + a palmitoyl-[acp] <=> H(+) + palmitate + holo-[acyl-carrier protein] in the intracellular. MNXR37887_i (EC 3.1.2.14), no gene assigned.
- H2O + a stearoyl-[acp] <=> H(+) + stearate + holo-[acyl-carrier protein] in the intracellular. MNXR63775_i (EC 3.1.2.14), no gene assigned.
- H(+) + cis-vaccenate + holo-[acyl-carrier protein] <=> a cis-vaccenoyl-[acp] + H2O in the intracellular. MNXR37890_i (EC 3.1.2.14), no gene assigned.
- H(+) + a cis-vaccen-2-enoyl-[acp] + NADPH <=> a cis-vaccenoyl-[acp] + NADP(+) in the intracellular. MNXR23894_i, no gene assigned.
- H(+) + plastoquinone-9 + NADPH <=> plastoquinol-9 + NADP(+) in the intracellular. MNXR62581_i (EC 1.6.5.2), encoded by MetaCyc_GH3Q_2152_MONOMER.
- 2 plastoquinol-9 + dioxygen <=> 2 plastoquinone-9 + 2 H2O + 4 hnu in the intracellular. MNXR26753_i (EC 1.10.3.9), no gene assigned.
- 2 H(+) + plastoquinol-9 + 2 an oxidized plastocyanin <=> 4 H(+) + plastoquinone-9 + 2 a reduced plastocyanin in the intracellular. Plastoquinol:oxidized-plastocyanin oxidoreductase (EC 1.10.9.1, 1.10.99.1), no gene assigned.
- reduced ferredoxin + an oxidized plastocyanin <=> oxidized ferredoxin + hnu + a reduced plastocyanin in the intracellular. plastocyanin:ferredoxin oxidoreductase (light-dependent) (EC 1.97.1.12), no gene assigned.
- H(+) + 2 reduced ferredoxin + NADP(+) <=> 2 oxidized ferredoxin + NADPH in the intracellular. Ferredoxin:NADP+ oxidoreductase (EC 1.18.1.2), encoded by MetaCyc_GH3Q_2487_MONOMER.
- H(+) + CO(2) + reduced ferredoxin <=> oxidized ferredoxin + H2O + carbon monoxide in the intracellular. MNXR57132_i (EC 1.2.7.4), no gene assigned.
- CoA + a [methyl-Co(III) corrinoid Fe-S protein] + carbon monoxide <=> acetyl-CoA(4-) + a [Co(I) corrinoid Fe-S protein] in the intracellular. MNXR61853_i (EC 2.3.1.169), no gene assigned.
- 5-methyltetrahydrofolate(2-) + a [Co(I) corrinoid Fe-S protein] <=> (6S)-5,6,7,8-tetrahydrofolate + a [methyl-Co(III) corrinoid Fe-S protein] in the intracellular. MNXR20546_i (EC 2.1.1.258), no gene assigned.
- a [glycine-cleavage complex H protein] N6-aminomethyldihydrolipoyl-L-lysine + (6S)-5,6,7,8-tetrahydrofolate <=> a [glycine-cleavage complex H protein] N6-dihydrolipoyl-L-lysine + NH4(+) + (6R)-5,10-methylenetetrahydrofolate in the intracellular. MNXR20390_i (EC 2.1.2.10), encoded by MetaCyc_GH3Q_3665_MONOMER.
- H(+) + NADH(2-) + a [glycine-cleavage complex H protein] N6-lipoyl-L-lysine <=> a [glycine-cleavage complex H protein] N6-dihydrolipoyl-L-lysine + NAD(+) in the intracellular. MNXR23378_i (EC 1.8.1.4), encoded by MetaCyc_GH3Q_1026_MONOMER.
- 5 H(+) + NADH(2-) + L-glutamine residue <=> 4 H(+) + an ubiquinol + NAD(+) in the intracellular. MNXR62045_i (EC 1.6.5.3), encoded by MetaCyc_GH3Q_545_MONOMER or MetaCyc_GH3Q_546_MONOMER or MetaCyc_GH3Q_547_MONOMER or MetaCyc_GH3Q_548_MONOMER or MetaCyc_GH3Q_549_MONOMER or MetaCyc_GH3Q_550_MONOMER.
- (S)-dihydroorotate + L-glutamine residue <=> an ubiquinol + orotate in the intracellular. MNXR63948_i (EC 1.3.5.2, 1.3.99.11), encoded by MetaCyc_GH3Q_2305_MONOMER.
- 2 a reduced c-type cytochrome + L-glutamine residue <=> an ubiquinol + 2 ferricytochrome c in the intracellular. MNXR61449_i (EC 1.10.2.2), encoded by MetaCyc_GH3Q_3770_MONOMER.
- L-glutamine residue + sn-glycerol 3-phosphate(2-) <=> an ubiquinol + glycerone phosphate in the intracellular. MNXR63900_i (EC 1.1.5.3), no gene assigned.
- nitrite + H2O + L-glutamine residue <=> an ubiquinol + nitrate in the intracellular. MNXR63940_i (EC 1.7.99.4), encoded by MetaCyc_GH3Q_2984_MONOMER.
- succinate(2-) + L-glutamine residue <=> an ubiquinol + fumarate(2-) in the intracellular. MNXR64189_i (EC 1.3.5.1), encoded by MetaCyc_GH3Q_1829_MONOMER or MetaCyc_GH3Q_1831_MONOMER.
- beta-D-glucose + L-glutamine residue <=> an ubiquinol + D-glucono-1,5-lactone in the intracellular. MNXR61961_i (EC 1.1.5.2), encoded by MetaCyc_GH3Q_812_MONOMER.
- 4 H(+) + 2 H2O + 2 L-glutamine residue <=> 4 H(+) + 2 an ubiquinol + dioxygen in the intracellular. MNXR63906_i (EC 1.10.3.-), encoded by MetaCyc_GH3Q_3001_MONOMER or MetaCyc_GH3Q_3002_MONOMER or MetaCyc_GH3Q_3179_MONOMER.
- 5 H(+) + 2 H2O + 2 L-glutamine residue <=> 5 H(+) + 2 an ubiquinol + dioxygen in the intracellular. MNXR62587_i (EC 1.10.3.10, 1.10.3.11), encoded by MetaCyc_GH3Q_3001_MONOMER or MetaCyc_GH3Q_3002_MONOMER or MetaCyc_GH3Q_3179_MONOMER.
- 8 H(+) + 2 H2O + 2 L-glutamine residue <=> 8 H(+) + 2 an ubiquinol + dioxygen in the intracellular. MNXR63907_i (EC 1.10.3.10), encoded by MetaCyc_GH3Q_3176_MONOMER or MetaCyc_GH3Q_3177_MONOMER or MetaCyc_GH3Q_3178_MONOMER or MetaCyc_GH3Q_3179_MONOMER.
- H2O + (S)-1,2-epoxypropane + NAD(+) <=> H(+) + NADH(2-) + propene + dioxygen in the intracellular. alkene,NADH:oxygen oxidoreductase (EC 1.14.13.69), no gene assigned.
- H2O + (R)-1,2-epoxypropane + NAD(+) <=> H(+) + NADH(2-) + propene + dioxygen in the intracellular. alkene,NADH:oxygen oxidoreductase (EC 1.14.13.69), no gene assigned.
- H(+) + NADH(2-) + 2-methylacetoacetyl-CoA(4-) <=> 2-methyl-3-hydroxybutyryl-CoA + NAD(+) in the intracellular. MNXR61443_i (EC 1.1.1.178), encoded by MetaCyc_GH3Q_3534_MONOMER.
- H2O + 2-methylbut-2-enoyl-CoA <=> 2-methyl-3-hydroxybutyryl-CoA in the intracellular. MNXR64201_i (EC 4.2.1.17), encoded by MetaCyc_GH3Q_383_MONOMER or MetaCyc_GH3Q_416_MONOMER or MetaCyc_GH3Q_680_MONOMER or MetaCyc_GH3Q_1440_MONOMER or MetaCyc_GH3Q_1515_MONOMER or MetaCyc_GH3Q_1596_MONOMER or MetaCyc_GH3Q_3088_MONOMER or MetaCyc_GH3Q_3536_MONOMER or MetaCyc_GH3Q_3871_MONOMER or MetaCyc_GH3Q_3966_MONOMER or MetaCyc_GH3Q_4020_MONOMER.
- H(+) + NADH(2-) + 2-oxopropyl-CoM(1-) <=> (R)-2-hydroxypropyl-CoM(1-) + NAD(+) in the intracellular. 2-(2-(R)-Hydroxypropylthio)ethanesulfonate dehydrogenase (EC 1.1.1.268), no gene assigned.
- (R)-1,2-epoxypropane + coenzyme M <=> (R)-2-hydroxypropyl-CoM(1-) in the intracellular. (R)-2-hydroxypropyl-CoM:2-mercaptoethanesulfonate lyase (epoxyalkane-ring-forming) (EC 4.4.1.23), encoded by MetaCyc_GH3Q_3562_MONOMER.
- H(+) + NADH(2-) + 2-oxopropyl-CoM(1-) <=> (S)-2-hydroxypropyl-CoM(1-) + NAD(+) in the intracellular. 2-(2-(S)-Hydroxypropylthio)ethanesulfonate dehydrogenase (EC 1.1.1.269), no gene assigned.
- (S)-1,2-epoxypropane + coenzyme M <=> (S)-2-hydroxypropyl-CoM(1-) in the intracellular. (S)-2-hydroxypropyl-CoM:2-mercaptoethanesulfonate lyase (epoxyalkane-ring-forming) (EC 4.4.1.23), encoded by MetaCyc_GH3Q_3562_MONOMER.
- 3 H(+) + 2 NADH(2-) + L-histidine zwitterion <=> L-histidinol(1+) + H2O + 2 NAD(+) in the intracellular. L-Histidinol:NAD+ oxidoreductase (EC 1.1.1.23), encoded by MetaCyc_GH3Q_1487_MONOMER or MetaCyc_GH3Q_2466_MONOMER.
- H(+) + NADH(2-) + D-tagaturonate <=> D-altronate + NAD(+) in the intracellular. MNXR4977_i (EC 1.1.1.58), encoded by MetaCyc_GH3Q_3573_MONOMER.
- H(+) + NADH(2-) + keto-D-fructuronate <=> D-mannonate + NAD(+) in the intracellular. MNXR37188_i (EC 1.1.1.57), encoded by MetaCyc_GH3Q_816_MONOMER.
- H2O + glycine + NAD(+) <=> H(+) + NADH(2-) + NH4(+) + glyoxylate in the intracellular. glycine:NAD+ oxidoreductase (deaminating) (EC 1.4.1.1, 1.4.1.10), encoded by MetaCyc_GH3Q_3663_MONOMER.
- H(+) + 2-iminoacetate + H2O <=> NH4(+) + glyoxylate in the intracellular. MNXR62931_i (EC 1.4.3.19), no gene assigned.
- 2 H2O + acetyl-CoA(4-) <=> 5 H(+) + CoA + glyoxylate in the intracellular. MNXR22522_i, no gene assigned.
- D-threo-isocitrate(3-) <=> succinate(2-) + glyoxylate in the intracellular. MNXR3074_i (EC 4.1.3.1), encoded by MetaCyc_GH3Q_3260_MONOMER.
- H(+) + succinate(2-) + Iminoaspartate <=> L-aspartate(1-) + fumarate(2-) in the intracellular. MNXR55084_i (EC 1.4.3.-, 1.4.3.16), encoded by MetaCyc_GH3Q_1204_MONOMER.
- H2O + N-acyl-L-aspartic acid <=> L-aspartate(1-) + fatty acid anion in the intracellular. N-Acyl-L-aspartate amidohydrolase (EC 3.5.1.15), encoded by MetaCyc_GH3Q_197_MONOMER or MetaCyc_GH3Q_610_MONOMER or MetaCyc_GH3Q_2887_MONOMER.
- H2O + aldehyde + NADP(+) <=> 2 H(+) + NADPH + fatty acid anion in the intracellular. aldehyde:NADP+ oxidoreductase (EC 1.2.1.4, 1.2.1.5), encoded by MetaCyc_GH3Q_1569_MONOMER or MetaCyc_GH3Q_1718_MONOMER or MetaCyc_GH3Q_1912_MONOMER or MetaCyc_GH3Q_1950_MONOMER or MetaCyc_GH3Q_2076_MONOMER or MetaCyc_GH3Q_3905_MONOMER or MetaCyc_GH3Q_4234_MONOMER.
- H2O + acyl-CoA <=> H(+) + CoA + fatty acid anion in the intracellular. Acyl-CoA hydrolase (EC 3.1.2.18, 3.1.2.19, 3.1.2.20), encoded by MetaCyc_GH3Q_2281_MONOMER.
- H2O + monocarboxylic acid amide <=> H(+) + NH4(+) + fatty acid anion in the intracellular. Monocarboxylic acid amide amidohydrolase (EC 3.5.1.4), encoded by MetaCyc_GH3Q_955_MONOMER or MetaCyc_GH3Q_1576_MONOMER or MetaCyc_GH3Q_2266_MONOMER.
- H(+) + fatty acid anion + a primary alcohol <=> carboxylic ester + H2O in the intracellular. Carboxylic-ester hydrolase (EC 3.1.1.1), encoded by MetaCyc_GH3Q_609_MONOMER or MetaCyc_GH3Q_1041_MONOMER or MetaCyc_GH3Q_453_MONOMER.
- 3 H(+) + NH4(+) + 2 reduced ferredoxin + 2-oxoglutarate <=> 2 oxidized ferredoxin + H2O + L-glutamate in the intracellular. L-glutamate:ferredoxin oxidoreductase (deaminating) (EC 1.4.7.1), encoded by MetaCyc_GH3Q_3830_MONOMER or MetaCyc_GH3Q_3829_MONOMER.
- CO(2) + reduced ferredoxin + propanoyl-CoA <=> CoA + 2-oxobutanoate + oxidized ferredoxin in the intracellular. MNXR61479_i (EC 1.2.7.2), encoded by MetaCyc_GH3Q_386_MONOMER.
- 2-oxoglutarate + aromatic amino acid <=> L-glutamate + an aromatic oxo-acid in the intracellular. MNXR61606_i (EC 2.6.1.57), encoded by MetaCyc_GH3Q_280_MONOMER.
- 2 H2O + 2 ATP + 2 L-glutamine zwitterion + cobyrinate <=> 3 H(+) + 2 ADP + 2 L-glutamate + 2 phosphate + cob(II)yrinic acid a,c diamide(4-) in the intracellular. MNXR63614_i (EC 6.3.5.11), encoded by MetaCyc_GH3Q_1330_MONOMER or MetaCyc_GH3Q_1336_MONOMER or MetaCyc_GH3Q_4347_MONOMER.
- 3 H(+) + flavin mononucleotide + 2 cob(I)yrinate a,c-diamide <=> FMNH2 + 2 cob(II)yrinic acid a,c diamide(4-) in the intracellular. MNXR62101_i (EC 1.16.8.1), encoded by MetaCyc_GH3Q_2169_MONOMER.
- H(+) + NADH(2-) + FMNH2 + dioxygen <=> 5,6-dimethylbenzimidazole + D-erythrose 4-phosphate(2-) + unknown + NAD(+) in the intracellular. MNXR23444_i (EC 1.14.99.40), no gene assigned.
- H(+) + NADH(2-) + a trans-2-enoyl-[acyl-carrier protein] <=> a 2,3,4-saturated fatty acyl-[acp] + NAD(+) in the intracellular. MNXR20330_i (EC 1.3.1.9), no gene assigned.